Protoporphyrin-IX biosynthesis in Drymodes brunneopygia

Class: Porphyrin-containing compound metabolism. Proteins placed by automatic annotation (unreviewed entries).

Sub-pathway: 5-aminolevulinate from glycine
Step 1 of 1: 5-aminolevulinate synthase (EC 2.3.1.37). Genes: Alas1 (DRYBRU_R03209, A0A7L3JYA1)
  succinyl-CoA + glycine + H(+) = 5-aminolevulinate + CO2 + CoA [RHEA:12921]

Sub-pathway: coproporphyrinogen-III from 5-aminolevulinate
Step 1 of 4: porphobilinogen synthase (EC 4.2.1.24). Genes: Alad (DRYBRU_R09168, A0A7L3K9N9)
  2 5-aminolevulinate = porphobilinogen + 2 H2O + H(+) [RHEA:24064]
Step 2 of 4: hydroxymethylbilane synthase (EC 2.5.1.61). Genes: Hmbs (DRYBRU_R12668, A0A7L3KV05)
  4 porphobilinogen + H2O = hydroxymethylbilane + 4 NH4(+) [RHEA:13185]
Step 3 of 4: uroporphyrinogen-III synthase (EC 4.2.1.75). Genes: Uros (DRYBRU_R10954, A0A7L3KDM8)
  hydroxymethylbilane = uroporphyrinogen III + H2O [RHEA:18965]
Step 4 of 4: uroporphyrinogen decarboxylase (EC 4.1.1.37). Genes: Urod (DRYBRU_R10131, A0A7L3K995)
  uroporphyrinogen III + 4 H(+) = coproporphyrinogen III + 4 CO2 [RHEA:19865]
  uroporphyrinogen I + 4 H(+) = coproporphyrinogen I + 4 CO2 [RHEA:31239]

Sub-pathway: protoporphyrinogen-IX from coproporphyrinogen-III (O2 route)
Step 1 of 1: coproporphyrinogen oxidase (EC 1.3.3.3). Genes: Cpox (DRYBRU_R04718, A0A7L3KQF8)
  coproporphyrinogen III + O2 + 2 H(+) = protoporphyrinogen IX + 2 CO2 + 2 H2O [RHEA:18257]
